Pentose and glucuronate interconversion in Hymenobacter roseosalivarius DSM 11622

Class: Carbohydrate metabolism. Proteins placed by automatic annotation (unreviewed entries).

Member: mannonate dehydratase (EC 4.2.1.8). Genes: uxuA (SAMN00120144_3995, A0A1W1UIZ0), uxuA (SAMN00120144_1470, A0A1W1V200)
  D-mannonate = 2-dehydro-3-deoxy-D-gluconate + H2O [RHEA:20097]
Member: glucuronate isomerase (EC 5.3.1.12). Genes: uxaC (SAMN00120144_3918, A0A1W1VZ32)
  aldehydo-D-galacturonate = keto-D-tagaturonate [RHEA:27702]
  D-glucuronate = D-fructuronate [RHEA:13049]
